Biosynthesis of unsaturated fatty acids in Vulcanisaeta distributa (strain DSM 14429 / JCM 11212 / NBRC 100878 / IC-017)
Subsystem of Path2Models BMID000000141515, a genome-scale metabolic model of Vulcanisaeta distributa (strain DSM 14429 / JCM 11212 / NBRC 100878 / IC-017). It holds 3 reactions and 6 genes.
The model assigns no subsystems; reactions are grouped by the KEGG pathway of their KEGG reaction, so a group may be only a fragment of its pathway. Arrows are two-way because the pipeline did not curate directions.

- H(+) + 3-Oxostearoyl-[acp] + NADPH <=> 3-Hydroxyoctadecanoyl-[acp] + NADP(+) in the intracellular. R07763 (EC 1.1.1.100), encoded by VDIS_RS00460 or VDIS_RS07970 or VDIS_RS09455 or VDIS_RS12025 or VDIS_RS12125.
- H(+) + 3-oxooctadecanoyl-CoA(4-) + NADPH <=> 3-hydroxyoctadecanoyl-CoA(4-) + NADP(+) in the intracellular. R07759 (EC 1.1.1.-, 1.1.1.211, 1.1.1.330), encoded by VDIS_RS00460 or VDIS_RS07970 or VDIS_RS09455 or VDIS_RS12025 or VDIS_RS12125.
- H2O + palmitoyl-CoA <=> H(+) + palmitate + CoA in the intracellular. Palmitoyl-CoA hydrolase (EC 3.1.2.2, 3.1.2.22), encoded by VDIS_RS01710.

Genes: VDIS_RS00460, VDIS_RS07970, VDIS_RS09455, VDIS_RS12025, VDIS_RS12125, VDIS_RS01710